Thiamine metabolism - Xenorhabdus nematophila ATCC 19061
KEGG pathway xne00730
Organism: Xenorhabdus nematophila ATCC 19061 (Prokaryotes > Bacteria > Enterobacteria > Xenorhabdus)
Projected from a reference pathway through KEGG orthologs, so not all of it need apply to this organism.
Class: Metabolism > Metabolism of cofactors and vitamins

## Thiamine biosynthesis, prokaryotes, AIR (+ DXP/tyrosine) => TMP/TPP (module M00127, complete in this genome)
(1) Sulfur-carrier protein => Adenylyl-[sulfur-carrier protein]. Sulfur-carrier protein + ATP <=> Adenylyl-[sulfur-carrier protein] + Diphosphate (R07459, EC 2.7.7.73). Catalysed by sulfur carrier protein ThiS adenylyltransferase: thiF (XNC1_0584).
(2) Adenylyl-[sulfur-carrier protein] => Thiocarboxy-[sulfur-carrier protein]. [Enzyme]-S-sulfanylcysteine + Adenylyl-[sulfur-carrier protein] + Reduced acceptor <=> AMP + Thiocarboxy-[sulfur-carrier protein] + [Enzyme]-cysteine + Acceptor (R07461, EC 2.8.1.4). Catalysed by tRNA uracil 4-sulfurtransferase: thiI (XNC1_0999).
(3) New starting compound: L-Tyrosine => Iminoglycine. L-Tyrosine + S-Adenosyl-L-methionine + Reduced acceptor <=> Iminoglycine + 4-Cresol + 5'-Deoxyadenosine + L-Methionine + Acceptor (R10246, EC 4.1.99.19). Catalysed by 2-iminoacetate synthase: thiH (XNC1_0581).
(4) 1-Deoxy-D-xylulose 5-phosphate + Iminoglycine + Thiocarboxy-[sulfur-carrier protein] => 2-[(2R,5Z)-2-Carboxy-4-methylthiazol-5(2H)-ylidene]ethyl phosphate. 1-Deoxy-D-xylulose 5-phosphate + Iminoglycine + Thiocarboxy-[sulfur-carrier protein] <=> 2-[(2R,5Z)-2-Carboxy-4-methylthiazol-5(2H)-ylidene]ethyl phosphate + Sulfur-carrier protein + 2 H2O (R10247, EC 2.8.1.10). Catalysed by thiazole synthase: thiG (XNC1_0582).
(5) 2-[(2R,5Z)-2-Carboxy-4-methylthiazol-5(2H)-ylidene]ethyl phosphate => 2-(2-Carboxy-4-methylthiazol-5-yl)ethyl phosphate. Reaction R09977. No gene is listed for this step.
(6) New starting compound: Aminoimidazole ribotide => 4-Amino-2-methyl-5-(phosphooxymethyl)pyrimidine. Aminoimidazole ribotide + S-Adenosyl-L-methionine <=> 4-Amino-2-methyl-5-(phosphooxymethyl)pyrimidine + 5'-Deoxyadenosine + L-Methionine + Formate + CO (R03472, EC 4.1.99.17). Catalysed by phosphomethylpyrimidine synthase: thiC (XNC1_0586).
(7) 4-Amino-2-methyl-5-(phosphooxymethyl)pyrimidine => 4-Amino-5-hydroxymethyl-2-methylpyrimidine diphosphate. ATP + 4-Amino-2-methyl-5-(phosphooxymethyl)pyrimidine <=> ADP + 4-Amino-5-hydroxymethyl-2-methylpyrimidine diphosphate (R04509, EC 2.7.4.7). Catalysed by hydroxymethylpyrimidine/phosphomethylpyrimidine kinase: thiD (XNC1_2689).
(8) 4-Amino-5-hydroxymethyl-2-methylpyrimidine diphosphate + 2-(2-Carboxy-4-methylthiazol-5-yl)ethyl phosphate => Thiamin monophosphate. 4-Amino-5-hydroxymethyl-2-methylpyrimidine diphosphate + 2-(2-Carboxy-4-methylthiazol-5-yl)ethyl phosphate <=> Thiamin monophosphate + Diphosphate + CO2 (R10712, EC 2.5.1.3). Catalysed by thiamine-phosphate pyrophosphorylase: thiE (XNC1_0585).
(9) Thiamin monophosphate => Thiamin diphosphate. ATP + Thiamin monophosphate <=> ADP + Thiamin diphosphate (R00617, EC 2.7.4.16). Catalysed by thiamine-monophosphate kinase: thiL (XNC1_0767).

## Thiamine salvage pathway, HMP/HET => TMP (module M00899, partly present)
(1) 5-(2-Hydroxyethyl)-4-methylthiazole => 4-Methyl-5-(2-phosphooxyethyl)thiazole. Reaction R04448. No gene is listed for this step.
(2) New starting compound: 4-Amino-5-hydroxymethyl-2-methylpyrimidine => 4-Amino-2-methyl-5-(phosphooxymethyl)pyrimidine. ATP + 4-Amino-5-hydroxymethyl-2-methylpyrimidine <=> ADP + 4-Amino-2-methyl-5-(phosphooxymethyl)pyrimidine (R03471, EC 2.7.1.49). Catalysed by hydroxymethylpyrimidine/phosphomethylpyrimidine kinase: thiD.
(3) 4-Amino-2-methyl-5-(phosphooxymethyl)pyrimidine => 4-Amino-5-hydroxymethyl-2-methylpyrimidine diphosphate. Reaction R04509 (thiD), as in step 7 of module M00127.
(4) 4-Amino-5-hydroxymethyl-2-methylpyrimidine diphosphate + 4-Methyl-5-(2-phosphooxyethyl)thiazole => Thiamin monophosphate. 4-Amino-5-hydroxymethyl-2-methylpyrimidine diphosphate + 4-Methyl-5-(2-phosphooxyethyl)thiazole <=> Diphosphate + Thiamin monophosphate (R03223, EC 2.5.1.3). Catalysed by thiamine-phosphate pyrophosphorylase: thiE.

## Further reactions
  Thiamin monophosphate => Thiamine. Thiamin monophosphate + H2O <=> Thiamine + Orthophosphate (R02135, EC 3.1.3.100). Catalysed by ribosome biogenesis GTPase / thiamine phosphate phosphatase: yjeQ (XNC1_0434).
  Thiamin diphosphate => Thiamin monophosphate. Thiamin diphosphate + H2O <=> Thiamin monophosphate + Orthophosphate (R00615, EC 3.6.1.-). Catalysed by ribosome biogenesis GTPase / thiamine phosphate phosphatase: yjeQ.
  Thiamin diphosphate => Thiamin triphosphate. Thiamin diphosphate + ADP <=> Thiamin triphosphate + AMP (R11319, EC 2.7.4.3). Catalysed by adenylate kinase: adk (XNC1_0949).
  Thiamine => Thiamin monophosphate. ATP + Thiamine <=> ADP + Thiamin monophosphate (R02134, EC 2.7.1.89). Catalysed by thiamine kinase: XNC1_2725.
  D-Glyceraldehyde 3-phosphate + Pyruvate => 1-Deoxy-D-xylulose 5-phosphate. Pyruvate + D-Glyceraldehyde 3-phosphate <=> 1-Deoxy-D-xylulose 5-phosphate + CO2 (R05636, EC 2.2.1.7). Catalysed by 1-deoxy-D-xylulose-5-phosphate synthase: dxs (XNC1_1002).
  [Enzyme]-cysteine + L-Cysteine => [Enzyme]-S-sulfanylcysteine. [Enzyme]-cysteine + L-Cysteine <=> [Enzyme]-S-sulfanylcysteine + L-Alanine (R07460, EC 2.8.1.7). Catalysed by cysteine desulfurase: XNC1_1715, iscS (XNC1_3298).

## Modules complete in this genome
  Thiamine biosynthesis, prokaryotes, AIR (+ DXP/tyrosine) => TMP/TPP (M00127)
